Chlorella Ohadii GEM (fayazsoleymani/c_ohadii_GEM): 1-butanol autotrophic biosynthesis (engineered)
Organism: Chlorella ohadii
4 reactions and 12 genes.

- ATP + 3-phospho-D-glycerate -> 3-phospho-D-glyceroyl phosphate + ADP in the chloroplast. phosphoglycerate kinase;3-phosphoglycerate kinase (EC 2.7.2.3), encoded by KAI7841103.1 or KAI7844575.1.
- CoA + NAD+ + pyruvate -> acetyl-CoA + CO2 + NADH in the cytoplasm. pyruvate dehydrogenase (EC 1.2.1.104), encoded by KAI7839906.1 and KAI7839908.1 and KAI7841585.1 and KAI7843060.1 and KAI7844732.1 and KAI7846180.1.
- phosphoenolpyruvate + H2O -> 2-phospho-D-glycerate in the cytoplasm. phosphoglycerate enolase;phosphopyruvate hydratase (EC 4.2.1.11), encoded by KAI7836164.1.
- 2-phospho-D-glycerate -> 3-phospho-D-glycerate in the cytoplasm. 2,3-bisphosphoglycerate-independent phosphoglycerate mutase;2,3-bisphosphoglycerate-dependent phosphoglycerate mutase;cofactor-independent phosphoglycerate mutase (EC 5.4.2.12), encoded by KAI7842857.1 or KAI7837955.1 or KAI7845742.1.